# Integrated stress response (ISR) signaling pathway - Bacteroides parvus
KEGG pathway bhum04156
Organism: Bacteroides parvus (Prokaryotes > Bacteria > Bacteroidota > Bacteroides)
Derived from the reference map by orthology, which does not show that the pathway is active here.
Class: Cellular Processes > Cell growth and death

Genes:
- htpG (JXR92_013405): molecular chaperone HtpG [K04079]
- JXR92_001325: tRNA-Met [K14230]
- JXR92_003320: tRNA-Ile [K14230]
- JXR92_006350: tRNA-Met [K14230]
- dnaK (JXR92_015835): molecular chaperone DnaK [K04043]
- groL (JXR92_008565): chaperonin GroEL [K04077; EC 5.6.1.7]
